Protein translocation > peroxisome > importomer translocation system > receptor polyubiquitination system > component Pex10
Elaeis guineensis, MapMan bin assignment (PLAZA 5.0)

Identifier: 23.4.1.4.2
Parent bin: Protein translocation > peroxisome > importomer translocation system > receptor polyubiquitination system

Genes assigned to this bin (2):
- p5.00_sc00133_p0030
- p5.00_sc00025_p0085
